Organism: Rattus norvegicus (translated from human by orthology)
Evidence: text mining, prediction, high-throughput screens or automatic expansion of pathway diagrams; not curated as such by hand

Text-mined or predicted regulation:
Transcription factors without a cited paper, each regulates transcription of [this gene product]: A0A0G2K331, A0A8I6AKC1, A6KCI3, Atf7, Crem, Hhex, Maf, Rbpj, Tead2, Zeb2 [ReMap, DoRothEA confidence D]; A0A8I5ZMQ8 [PAZAR, ReMap, DoRothEA confidence B]; Egr1, Ets1, Fos, Foxa1, Gata2, Gata3, Hnf4a, Spi1, Tal1 [PAZAR, DoRothEA confidence D]; Tfap2c [HOCOMOCO, PAZAR, DoRothEA confidence C]

Target: Cyfip2
Identifier: A0A0G2JT63